Organism: Saccharothrix carnea. Proteins placed by automatic annotation (unreviewed entries).

Sub-pathway: 5-aminolevulinate from L-glutamyl-tRNA(Glu)
Step 1 of 2: glutamyl-tRNA reductase (EC 1.2.1.70). Genes: hemA (B0I31_106443, A0A2P8I8Y9)
  (S)-4-amino-5-oxopentanoate + tRNA(Glu) + NADP(+) = L-glutamyl-tRNA(Glu) + NADPH + H(+) [RHEA:12344]
Step 2 of 2: glutamate-1-semialdehyde 2,1-aminomutase (EC 5.4.3.8). Genes: hemL (B0I31_106432, A0A2P8I8X0)
  (S)-4-amino-5-oxopentanoate = 5-aminolevulinate [RHEA:14265]

Sub-pathway: coproporphyrinogen-III from 5-aminolevulinate
Step 1 of 4: porphobilinogen synthase (EC 4.2.1.24). Genes: B0I31_106440 (A0A2P8I8Z5)
  2 5-aminolevulinate = porphobilinogen + 2 H2O + H(+) [RHEA:24064]
Step 4 of 4: uroporphyrinogen decarboxylase (EC 4.1.1.37). Genes: hemE (B0I31_11333, A0A2P8I1M2)
  uroporphyrinogen III + 4 H(+) = coproporphyrinogen III + 4 CO2 [RHEA:19865]

Pathway: protoporphyrin-IX biosynthesis (porphyrin-containing compound metabolism) in Saccharothrix carnea.
